KBase model GCF_000300075.1: Exchange and demand reactions
Organism: Candidatus Portiera aleyrodidarum BT-B-HRs
22 reactions.

Boundary reactions, extracellular space, leaves the system: CO2; Galactose; L-Lysine; L-Aspartate; L-Glutamate.
Boundary reactions, extracellular space, both ways: Co2+; Zn2+; Mg; Cl-; Mn2+; fe3; D-Glucose; NH3; Phosphate; Ca2+; K+; O2; H+; H2O; Sulfate; Cu2+.
Boundary reactions, cytosol, leaves the system: Biomass.